Organism: Streptomyces morookaense. Proteins placed by automatic annotation (unreviewed entries).

Other members. Genes: HG542_26475 (A0A7Y7B953)

Pathway: acetoin degradation (ketone degradation) in Streptomyces morookaense.
